# Protein modification > targeting peptide maturation > endomembrane system > site-1 protease (S1P)

Organism: Triticum dicoccoides
Source: MapMan bin assignment (PLAZA 5.0)

Genes assigned to this bin (2):
- LOC119328603 (subtilisin-like protease SBT6.1)
- LOC119341286 (subtilisin-like protease SBT6.1)

Identifier: 18.11.1.2
Parent bin: Protein modification > targeting peptide maturation > endomembrane system
